Cysteine and methionine metabolism - Halobacterium salinarum NRC-1
KEGG pathway hal00270
Organism: Halobacterium salinarum NRC-1 (Prokaryotes > Archaea > Methanobacteriota > Halobacterium)
Genes are placed on KEGG's reference pathway by orthology. The organism may not use every step.
Class: Metabolism > Amino acid metabolism

Cysteine biosynthesis, serine => cysteine (module M00021, complete in this genome):
(1) L-Serine <=> O-Acetyl-L-serine. L-Serine + Acetyl-CoA <=> O-Acetyl-L-serine + CoA (R00586, EC 2.3.1.30). Catalysed by serine O-acetyltransferase: sat (VNG_1481G).
(2) O-Acetyl-L-serine + Hydrogen sulfide => L-Cysteine. O-Acetyl-L-serine + Hydrogen sulfide <=> L-Cysteine + Acetate (R00897, EC 2.5.1.47). Catalysed by cysteine synthase: yrhA (VNG_0606G), cysK (VNG_1301G).

Methionine biosynthesis, aspartate => homoserine => methionine (module M00017, partly present):
(1) L-Aspartate => 4-Phospho-L-aspartate. ATP + L-Aspartate <=> ADP + 4-Phospho-L-aspartate (R00480, EC 2.7.2.4). Catalysed by aspartate kinase: lysC (VNG_2374G).
(2) 4-Phospho-L-aspartate => L-Aspartate 4-semialdehyde. L-Aspartate 4-semialdehyde + Orthophosphate + NADP+ <=> 4-Phospho-L-aspartate + NADPH + H+ (R02291, EC 1.2.1.11). Catalysed by aspartate-semialdehyde dehydrogenase: asd (VNG_1435G).
(3) L-Aspartate 4-semialdehyde <=> L-Homoserine. L-Homoserine + NAD+ <=> L-Aspartate 4-semialdehyde + NADH + H+ (R01773, EC 1.1.1.3). Catalysed by homoserine dehydrogenase: hom (VNG_2650G). Alternatively: L-Homoserine + NADP+ <=> L-Aspartate 4-semialdehyde + NADPH + H+ (R01775, EC 1.1.1.3). Catalysed by homoserine dehydrogenase: hom.
(4) L-Homoserine <=> O-Succinyl-L-homoserine. Succinyl-CoA + L-Homoserine <=> CoA + O-Succinyl-L-homoserine (R01777, EC 2.3.1.46). Catalysed by homoserine O-acetyltransferase/O-succinyltransferase: metA (VNG_2420G).
(5) O-Succinyl-L-homoserine => L-Cystathionine. O-Succinyl-L-homoserine + L-Cysteine <=> L-Cystathionine + Succinate (R03260, EC 2.5.1.48). Catalysed by cystathionine gamma-synthase: metB (VNG_1172G).
(6) From the product of step 3: L-Homoserine => O-Phospho-L-homoserine. ATP + L-Homoserine <=> ADP + O-Phospho-L-homoserine (R01771, EC 2.7.1.39). Catalysed by homoserine kinase: thrB (VNG_1797G).
(7) O-Phospho-L-homoserine => L-Cystathionine. Reaction R13363. No gene is listed for this step.
(8) L-Cystathionine => L-Homocysteine. Reaction R01286. No gene is listed for this step.
(9) L-Homocysteine => L-Methionine. 5-Methyltetrahydropteroyltri-L-glutamate + L-Homocysteine <=> Tetrahydropteroyltri-L-glutamate + L-Methionine (R04405, EC 2.1.1.14). Catalysed by 5-methyltetrahydropteroyltriglutamate--homocysteine methyltransferase: VNG_1162H.

Methionine degradation (module M00035, partly present):
(1) L-Methionine => S-Adenosyl-L-methionine. Orthophosphate + Diphosphate + S-Adenosyl-L-methionine <=> ATP + L-Methionine + H2O (R00177, EC 2.5.1.6). Catalysed by S-adenosylmethionine synthetase: VNG_1297C.
(2) S-Adenosyl-L-methionine => S-Adenosyl-L-homocysteine. Reaction R04858. No gene is listed for this step.
(3) S-Adenosyl-L-homocysteine => L-Homocysteine. S-Adenosyl-L-homocysteine + H2O <=> Adenosine + L-Homocysteine (R00192, EC 3.13.2.1). Catalysed by adenosylhomocysteinase: achY (VNG_2251G).
(4) L-Serine + L-Homocysteine => L-Cystathionine. Reaction R01290. No gene is listed for this step.

Further reactions:
  L-Cystathionine <=> L-Cysteine. L-Cystathionine + H2O <=> L-Cysteine + Ammonia + 2-Oxobutanoate (R01001, EC 4.4.1.1). Catalysed by cystathionine gamma-lyase: cgs (VNG_0796G).
  Methanethiol => L-Methionine. O-Acetyl-L-homoserine + Methanethiol <=> L-Methionine + Acetate (R00651, EC 2.5.1.49). Catalysed by O-acetylhomoserine (thiol)-lyase: hal (VNG_2421G).
  5'-Methylthioadenosine => 5'-S-Methyl-5'-thioinosine. 5'-Methylthioadenosine + H2O <=> 5'-S-Methyl-5'-thioinosine + Ammonia (R09660, EC 3.5.4.31). Catalysed by 5-methylthioadenosine/S-adenosylhomocysteine deaminase: VNG_1205C, trzA (VNG_2249G).
  S-Inosyl-L-homocysteine => S-Adenosyl-L-homocysteine. S-Adenosyl-L-homocysteine + H2O <=> S-Inosyl-L-homocysteine + Ammonia (R00193, EC 3.5.4.28). Catalysed by 5-methylthioadenosine/S-adenosylhomocysteine deaminase: VNG_1205C, trzA.
  L-Homoserine => O-Acetyl-L-homoserine. Acetyl-CoA + L-Homoserine <=> CoA + O-Acetyl-L-homoserine (R01776, EC 2.3.1.31). Catalysed by homoserine O-acetyltransferase/O-succinyltransferase: metA.
  O-Acetyl-L-homoserine => L-Homocysteine. O-Acetyl-L-homoserine + Hydrogen sulfide <=> L-Homocysteine + Acetate (R01287, EC 2.5.1.49). Catalysed by O-acetylhomoserine (thiol)-lyase: hal.
  O-Acetyl-L-homoserine => L-Homocysteine. O-Acetyl-L-homoserine + Thiosulfate + Thioredoxin + H+ <=> L-Homocysteine + Sulfite + Thioredoxin disulfide + Acetate (R02026). Catalysed by cystathionine gamma-synthase: metB; O-acetylhomoserine (thiol)-lyase: hal.
  O-Acetyl-L-homoserine => L-Cystathionine. O-Acetyl-L-homoserine + L-Cysteine <=> L-Cystathionine + Acetate (R03217, EC 2.5.1.48). Catalysed by cystathionine gamma-synthase: metB.
  O-Succinyl-L-homoserine => 2-Oxobutanoate. O-Succinyl-L-homoserine + H2O <=> 2-Oxobutanoate + Succinate + Ammonia (R00999, EC 2.5.1.48). Catalysed by cystathionine gamma-synthase: metB.
  2-Oxobutanoate <=> (S)-2-Aminobutanoate. (S)-2-Aminobutanoate + 2-Oxoglutarate <=> 2-Oxobutanoate + L-Glutamate (R10991, EC 2.6.1.42). Catalysed by branched-chain amino acid aminotransferase: ilvE1 (VNG_0387G), ilvE2 (VNG_2122G).
  O-Succinyl-L-homoserine => L-Homocysteine. O-Succinyl-L-homoserine + Hydrogen sulfide <=> L-Homocysteine + Succinate (R01288, EC 2.5.1.48). Catalysed by cystathionine gamma-synthase: metB.
  L-Cysteine <=> Pyruvate. L-Cysteine + H2O <=> Hydrogen sulfide + Pyruvate + Ammonia (R00782, EC 4.4.1.1). Catalysed by cystathionine gamma-lyase: cgs.
  3-Sulfino-L-alanine => 3-Sulfinylpyruvate. 3-Sulfino-L-alanine + 2-Oxoglutarate <=> 3-Sulfinylpyruvate + L-Glutamate (R02619, EC 2.6.1.1). Catalysed by aspartate aminotransferase: aspB1 (VNG_0502G), aspB2 (VNG_0629G).
  Mercaptopyruvate => Pyruvate. Mercaptopyruvate + Thioredoxin <=> Hydrogen sulfide + Pyruvate + Thioredoxin disulfide (R03105, EC 2.8.1.2). Catalysed by thiosulfate/3-mercaptopyruvate sulfurtransferase: tssA (VNG_2393G), tssB (VNG_2394G).
  L-Cysteine <=> Mercaptopyruvate. L-Cysteine + 2-Oxoglutarate <=> Mercaptopyruvate + Glutamate (R00896, EC 2.6.1.1). Catalysed by aspartate aminotransferase: aspB1, aspB2.
  L-Cysteate <=> 3-Sulfopyruvate. L-Cysteate + 2-Oxoglutarate <=> 3-Sulfopyruvate + L-Glutamate (R02433, EC 2.6.1.1). Catalysed by aspartate aminotransferase: aspB1, aspB2.
  L-Cystine => Thiocysteine. L-Cystine + H2O <=> Pyruvate + Ammonia + Thiocysteine (R02408, EC 4.4.1.1). Catalysed by cystathionine gamma-lyase: cgs.
  3-Phosphonooxypyruvate <=> 3-Phospho-D-glycerate. 3-Phospho-D-glycerate + NAD+ <=> 3-Phosphonooxypyruvate + NADH + H+ (R01513, EC 1.1.1.95). Catalysed by D-3-phosphoglycerate dehydrogenase / 2-oxoglutarate reductase: serA1 (VNG_2424G).
  O-Phospho-L-serine => L-Cysteine. O-Phospho-L-serine + Hydrogen sulfide <=> L-Cysteine + Orthophosphate (R07274, EC 2.5.1.47). Catalysed by cysteine synthase: yrhA, cysK.
  (2R)-3-Sulfolactate <=> 3-Sulfopyruvate. (2R)-3-Sulfolactate + NAD+ <=> 3-Sulfopyruvate + NADH + H+ (R07136, EC 1.1.1.37). Catalysed by malate dehydrogenase: mdhA (VNG_2367G).

Modules complete in this genome:
  Cysteine biosynthesis, serine => cysteine (M00021)
